# Tyrosine metabolism - Janibacter alittae
KEGG pathway jai00350
Organism: Janibacter alittae (Prokaryotes > Bacteria > Actinomycetota > Janibacter)
Derived from the reference map by orthology, which does not show that the pathway is active here.
Only part of this genome's gene assignments is listed here.
Class: Metabolism > Amino acid metabolism

Reactions:
- L-Tyrosine <=> 3-(4-Hydroxyphenyl)pyruvate. L-Tyrosine + 2-Oxoglutarate <=> 3-(4-Hydroxyphenyl)pyruvate + L-Glutamate (R00734, EC 2.6.1.9). Catalysed by histidinol-phosphate aminotransferase: V1351_09590.
- 4-Fumarylacetoacetate => Acetoacetate + Fumarate. Acetoacetate + Fumarate <=> 4-Fumarylacetoacetate + H2O (R01364, EC 3.7.1.2). Catalysed by fumarylacetoacetase: fahA (V1351_06085).
- Succinate semialdehyde => Succinate. Succinate semialdehyde + NAD+ + H2O <=> Succinate + NADH + H+ (R00713, EC 1.2.1.16). Catalysed by succinate-semialdehyde dehydrogenase / glutarate-semialdehyde dehydrogenase: V1351_12075.
- Succinate semialdehyde => Succinate. Succinate semialdehyde + NADP+ + H2O <=> Succinate + NADPH + H+ (R00714, EC 1.2.1.16, 1.2.1.79). Catalysed by succinate-semialdehyde dehydrogenase / glutarate-semialdehyde dehydrogenase: V1351_12075.
